Organism: Crassostrea virginica. Proteins placed by automatic annotation (unreviewed entries).

Sub-pathway: S-adenosylmethioninamine from S-adenosyl-L-methionine
Step 1 of 1: adenosylmethionine decarboxylase (EC 4.1.1.50). Genes: LOC111103445 (A0A8B8AP70)
  S-adenosyl-L-methionine + H(+) = S-adenosyl 3-(methylsulfanyl)propylamine + CO2 [RHEA:15981]

Pathway: S-adenosylmethioninamine biosynthesis (amine and polyamine biosynthesis) in Crassostrea virginica.
